tRNA modification in Halomicronema hongdechloris C2206

Genome GCF_002075285.3 (Cyanobacteriota); 40 of 67 orthologous groups present.

- DusA, tRNA-dihydrouridine synthase (COG0042; EC 1.3.1.91): XM38_RS00420 (WP_315862293.1, 338 aa)
- MiaA, tRNA A37 N6-isopentenylltransferase MiaA (COG0324; EC 2.5.1.75): XM38_RS07930 (WP_315862295.1, 325 aa)
- MiaB, tRNA A37 methylthiotransferase MiaB (COG0621; EC 2.8.4.3): XM38_RS08845 (WP_080811972.1, 439 aa), XM38_RS17605 (WP_088430548.1, 468 aa)
- TsaB, tRNA A37 threonylcarbamoyladenosine modification protein TsaB (COG1214): XM38_RS19350 (WP_088430768.1, 203 aa)
- TsaC, tRNA A37 threonylcarbamoyladenosine synthetase subunit TsaC/SUA5/YrdC (COG0009; EC 2.7.7.87): XM38_RS14335 (WP_080807775.1, 217 aa), XM38_RS16145 (WP_202978904.1, 159 aa)
- TsaD, tRNA A37 threonylcarbamoyltransferase TsaD (COG0533; EC 2.3.1.234): XM38_RS22905 (WP_080805470.1, 347 aa)
- TsaE, tRNA A37 threonylcarbamoyladenosine biosynthesis protein TsaE (COG0802): XM38_RS06070 (WP_315862179.1, 161 aa)
- Trm11, tRNA G10 N-methylase Trm11 (COG1041; EC 2.1.1.214): XM38_RS02355 (WP_137454991.1, 431 aa)
- TrmB, tRNA G46 N7-methylase TrmB (COG0220; EC 2.1.1.33): XM38_RS08590 (WP_306441480.1, 196 aa)
- TrmD, tRNA G37 N-methylase TrmD (COG0336; EC 2.1.1.228): XM38_RS19440 (WP_225889362.1, 256 aa)
- MnmA, tRNA U34 2-thiouridine synthase MnmA/TrmU, contains the PP-loop ATPase domain (COG0482; EC 2.8.1.13): XM38_RS16695 (WP_088430460.1, 367 aa)
- MnmC, tRNA U34 5-methylaminomethyl-2-thiouridine-forming methyltransferase MnmC (COG4121; EC 2.1.1.61): XM38_RS14705 (WP_088430246.1, 295 aa)
- MnmE, tRNA U34 5-carboxymethylaminomethyl modifying GTPase MnmE/TrmE (COG0486): XM38_RS23895 (WP_088431282.1, 461 aa)
- MnmG, tRNA U34 5-carboxymethylaminomethyl modifying enzyme MnmG/GidA (COG0445): XM38_RS24465 (WP_088431352.1, 637 aa)
- PcnB, tRNA nucleotidyltransferase/poly(A) polymerase (COG0617; EC 2.7.7.72): XM38_RS19945 (WP_225889368.1, 442 aa), XM38_RS24980 (WP_306441575.1, 937 aa)
- QueA, S-adenosylmethionine:tRNA-ribosyltransferase-isomerase (queuine synthetase) (COG0809; EC 2.4.99.17): XM38_RS17930 (WP_080806859.1, 371 aa)
- QueD, 6-pyruvoyl-tetrahydropterin synthase (COG0720; EC 4.1.2.50): XM38_RS00470 (WP_088428797.1, 289 aa)
- QueFC, NADPH-dependent 7-cyano-7-deazaguanine reductase QueF, C-terminal domain (COG0780; EC 1.7.1.13): XM38_RS25030 (WP_080811165.1, 141 aa)
- QueG, Epoxyqueuosine reductase QueG (queuosine biosynthesis) (COG1600; EC 1.17.99.6): XM38_RS19710 (WP_088430800.1, 316 aa)
- SelU, tRNA 2-selenouridine synthase SelU, contains rhodanese domain (COG2603; EC 2.5.1.-): XM38_RS18095 (WP_080806906.1, 350 aa)
- SpoU, tRNA G18 (ribose-2'-O)-methylase SpoU (COG0566; EC 2.1.1.34): XM38_RS04155 (WP_202978822.1, 240 aa), XM38_RS13090 (WP_225889309.1, 318 aa), XM38_RS22870 (WP_088431153.1, 270 aa)
- TadA, tRNA(Arg) A34 adenosine deaminase TadA (COG0590; EC 3.5.4.33): XM38_RS13905 (WP_080807978.1, 165 aa)
- RluF, tRNA(Tyr)-35 pseudouridylate synthase RluF (COG1187): XM38_RS11900 (WP_088429953.1, 256 aa), XM38_RS15930 (WP_088430358.1, 197 aa)
- Tgt, Queuine/archaeosine tRNA-ribosyltransferase (COG0343; EC 2.4.2.29): XM38_RS00240 (WP_080805690.1, 373 aa)
- TilS, tRNA(Ile)-lysidine synthase TilS/MesJ or tRNA-C32 2-thiocytidine synthase TtcA (COG0037; EC 6.3.4.19;EC 2.8.1.-): XM38_RS09235 (WP_088429610.1, 283 aa), XM38_RS15615 (WP_088430313.1, 335 aa)
- Trm4, tRNA-C34 or C48 C5-methylase Trm4/Trm9 (COG0144; EC:2.1.1.229;EC 2.1.1.-): XM38_RS02435 (WP_088428982.1, 316 aa), XM38_RS07960 (WP_080806037.1, 455 aa)
- Trm5, tRNA-G37 N-methylase Trm5 (COG2520; EC 2.1.1.228): XM38_RS06815 (WP_080813559.1, 263 aa)
- Trm7, tRNA-C32/G34 (ribose-2'-O)-methylase Trm7 (COG0293; EC 2.1.1.205): XM38_RS06145 (WP_137455027.1, 321 aa)
- TrmA, tRNA/tmRNA/rRNA uracil-C5-methylase, TrmA/RlmC/RlmD family (COG2265; EC 2.1.1.35;EC 2.1.1.189;EC 2.1.1.190): XM38_RS15090 (WP_080807086.1, 455 aa)
- TrmFO, Folate-dependent tRNA-U54 methylase TrmFO/GidA (COG1206; EC 2.1.1.74): XM38_RS16895 (WP_088431741.1, 462 aa)
- TrmJ, tRNA-C32,U32 (ribose-2'-O)-methylase TrmJ or a related methyltransferase (COG0565; EC 2.1.1.200): XM38_RS14440 (WP_080808605.1, 277 aa)
- CmoM, tRNA-U34 5-carboxymethoxyuridine methylase CmoM (COG2227; EC:2.1.1.-): XM38_RS03475 (WP_315862171.1, 230 aa), XM38_RS08205 (WP_088429492.1, 290 aa), XM38_RS11490 (WP_080813039.1, 295 aa), XM38_RS15820 (WP_225889329.1, 408 aa), XM38_RS24645 (WP_080805335.1, 313 aa)
- TapT, tRNA-U47 aminocarboxypropyltransferase TapT (COG1187; EC:2.5.1.25): XM38_RS11900 (WP_088429953.1, 256 aa), XM38_RS15930 (WP_088430358.1, 197 aa)
- TrmL, tRNA(Leu) C34 or U34 (ribose-2'-O)-methylase TrmL, contains SPOUT domain (COG0219; EC 2.1.1.207): XM38_RS20885 (WP_080805951.1, 153 aa)
- TrmN6, tRNA1(Val) A37 N6-methylase TrmN6 (COG4123; EC 2.1.1.223): XM38_RS06350 (WP_088429343.1, 284 aa)
- TrmR, tRNA 5-hydroxyU34 O-methylase TrmR/YrrM (COG4122; EC 2.1.1.-): XM38_RS13470 (WP_080807679.1, 218 aa)
- Trm1, tRNA-G26 N,N-dimethylase Trm1 (COG1867; EC 2.1.1.216): XM38_RS01050 (WP_080810843.1, 369 aa)
- Trm14, tRNA-G6 N2-methylase Trm14 (COG0116; EC 2.1.1.256): XM38_RS24710 (WP_080805372.1, 374 aa)
- TruA, tRNA-U38,U39,U40 pseudouridine synthase TruA (COG0101; EC 5.4.99.12): XM38_RS25465 (WP_080812423.1, 290 aa)
- TruB, tRNA-U55 pseudouridine synthase TruB (COG0130; EC 5.4.99.25): XM38_RS18345 (WP_080806980.1, 309 aa)
Not found in this genome: MiaE (COG4445), TcdA (COG1179), Bud32 (COG3642), Pcc1 (COG2892), QueC (COG0603), QueE (COG0602), CCA1 (COG1746), Cgi121 (COG1617), Gcd14 (COG2519), Pus10 (COG1258), SEN2 (COG1676), Tan1 (COG1818), Thg1 (COG4021), TiaS (COG1571), TmcA (COG1444), TmcAL (COG1323), Trl1 (COG5324), Dcm (COG0270), CmoB (COG0500), TrmK (COG2384), TrmO (COG1720), TrmY (COG1901), Trm10 (COG2419), TruD (COG0585), Tyw1 (COG0731), Tyw3 (COG1590),  (COG2117)
